# Toluene degradation - Isoalcanivorax pacificus
KEGG pathway apac00623
Organism: Isoalcanivorax pacificus (Prokaryotes > Bacteria > other Gammaproteobacteria > Isoalcanivorax)
Derived from the reference map by orthology, which does not show that the pathway is active here.
Class: Metabolism > Xenobiotics biodegradation and metabolism

## Reactions
  Toluene => Benzyl alcohol. Benzyl alcohol + 2 Oxidized ferredoxin + H2O <=> Toluene + Oxygen + 2 Reduced ferredoxin + 2 H+ (R02550, EC 1.14.15.26, 1.14.13.-). Catalysed by toluene monooxygenase electron transfer component: S7S_13335.
  Toluene => 3-Cresol. Toluene + Oxygen + NADPH + H+ <=> 3-Cresol + NADP+ + H2O (R03562, EC 1.14.13.-). Catalysed by toluene monooxygenase electron transfer component: S7S_13335.
  Toluene => 4-Cresol. Toluene + NADH + H+ + Oxygen <=> 4-Cresol + NAD+ + H2O (R05666, EC 1.14.13.236). Catalysed by toluene monooxygenase electron transfer component: S7S_13335.
